EMBL GEMs Mahella australiensis 50 1 BON: Transport, extracellular
Organism: Mahella australiensis 50 1 BON
23 reactions and 14 genes.
The model file names no subsystems; reactions are grouped by the subsystem or pathway that their identifiers have in BiGG, VMH, KEGG or MetaCyc, so a group may be only a fragment of its pathway.

1. Acetaldehyde reversible transport (ACALDt)
   Acetaldehyde [extracellular space] <=> Acetaldehyde [cytosol]
   Genes: none (spontaneous)

2. N-acetylneuraminate proton symport (ACNAMt2)
   N-Acetylneuraminate [extracellular space] + H+ [extracellular space] => N-Acetylneuraminate [cytosol] + H+ [cytosol]
   Genes: WP_013780805.1

3. Lysine/Cadaverine antiporter (CADVt)
   1,5-Diaminopentane [cytosol] + H+ [extracellular space] + L-Lysine [extracellular space] => H+ [cytosol] + L-Lysine [cytosol] + 1,5-Diaminopentane [extracellular space]

4. Choline transport via proton symport (CHLt2)
   Choline [extracellular space] + H+ [extracellular space] <=> Choline [cytosol] + H+ [cytosol]

5. CO2 transporter via diffusion (CO2t)
   CO2 [extracellular space] <=> CO2 [cytosol]
   Genes: none (spontaneous)

6. Deoxycytidine transport in via proton symport (DCYTt2)
   Deoxycytidine [extracellular space] + H+ [extracellular space] => Deoxycytidine [cytosol] + H+ [cytosol]

7. Ethanolamine transport via diffusion  extracellular (ETHAt)
   Ethanolamine [extracellular space] <=> Ethanolamine [cytosol]

8. L-fucose transport via proton symport (FUCt)
   L-Fucose [extracellular space] + H+ [extracellular space] <=> L-Fucose [cytosol] + H+ [cytosol]

9. Glycolate transport via proton symport, reversible (GLYCLTt2r)
   Glycolate [extracellular space] + H+ [extracellular space] <=> Glycolate [cytosol] + H+ [cytosol]

10. Guanine reversible transport via proton symport (GUAt2r)
   Guanine [extracellular space] + H+ [extracellular space] => Guanine [cytosol] + H+ [cytosol]
   Genes: WP_013781250.1

11. H2O transport via diffusion (H2Ot)
   H2O [extracellular space] <=> H2O [cytosol]
   Genes: none (spontaneous)

12. H2St
   Hydrogen sulfide [extracellular space] <=> Hydrogen sulfide [cytosol]
   Genes: none (spontaneous)

13. Hypoxanthine reversible transport via proton symport (HXANt2r)
   H+ [extracellular space] + Hypoxanthine [extracellular space] => H+ [cytosol] + Hypoxanthine [cytosol]
   Genes: WP_013781250.1

14. Potassium reversible transport  via proton symport (Kt2r)
   H+ [extracellular space] + Potassium [extracellular space] => H+ [cytosol] + Potassium [cytosol]
   Genes: WP_013781344.1 or (WP_013781344.1 and WP_083809878.1)

15. Lactose transport via proton symport (LCTSt)
   H+ [extracellular space] + Lactose [extracellular space] <=> H+ [cytosol] + Lactose [cytosol]
   Genes: WP_013780285.1

16. Sodium proton antiporter  HNA is 11 (NAt3_1)
   Sodium [cytosol] + H+ [extracellular space] => H+ [cytosol] + Sodium [extracellular space]
   Genes: WP_013781489.1 and WP_013781490.1 and WP_013781491.1 and WP_013781494.1 and WP_013781495.1 and WP_013781496.1

17. Ammonia reversible transport (NH4t)
   Ammonium [extracellular space] <=> Ammonium [cytosol]
   Genes: WP_013779762.1 or WP_013781107.1 (can also be spontaneous)

18. O2 transport  diffusion (O2t)
   O2 [extracellular space] <=> O2 [cytosol]
   Genes: none (spontaneous)

19. Pantothenate sodium symporter (PNTOt4)
   Sodium [extracellular space] + (R)-Pantothenate [extracellular space] <=> Sodium [cytosol] + (R)-Pantothenate [cytosol]
   Genes: WP_013781782.1

20. L proline reversible transport via proton symport (PROt2r)
   H+ [extracellular space] + L-Proline [extracellular space] <=> H+ [cytosol] + L-Proline [cytosol]
   Genes: WP_013781782.1

21. Spermidine transport out via proton antiport (SPMDt3)
   Spermidine [cytosol] + H+ [extracellular space] => H+ [cytosol] + Spermidine [extracellular space]

22. Succinate transport out via proton antiport (SUCCt3)
   Succinate [cytosol] + H+ [extracellular space] => H+ [cytosol] + Succinate [extracellular space]

23. Urea transport via facilitate diffusion (UREAt)
   Urea [extracellular space] <=> Urea [cytosol]